Cysteine and methionine metabolism in Leuconostoc sp. (strain C2)
Subsystem of Path2Models BMID000000141130, a genome-scale metabolic model of Leuconostoc sp. (strain C2). It holds 35 reactions and 37 genes.
The model assigns no subsystems; reactions are grouped by the KEGG pathway of their KEGG reaction, so a group may be only a fragment of its pathway. Arrows are two-way because the pipeline did not curate directions.

reaction | equation | compartment | EC | gene rule | PMID
MNXR861_i: ATP:L-aspartate 4-phosphotransferase | ATP + L-aspartate(1-) <-> 4-phosphonato-L-aspartic acid(2-) + ADP | intracellular | 2.7.2.4 | LGMK_02525 or MetaCyc_GHM6_504_MONOMER | -
MNXR832_i: L-Aspartate-4-semialdehyde:NADP+ oxidoreductase (phosphorylating) | H(+) + 4-phosphonato-L-aspartic acid(2-) + NADPH <-> L-aspartate 4-semialdehyde + NADP(+) + phosphate | intracellular | 1.2.1.11 | LGMK_08200 or MetaCyc_GHM6_1701_MONOMER | -
MNXR3044_i: L-Homoserine:NAD+ oxidoreductase | H(+) + NADH(2-) + L-aspartate 4-semialdehyde <-> L-homoserine zwitterion + NAD(+) | intracellular | 1.1.1.3 | LGMK_02515 | -
MNXR3045_i: L-homoserine:NADP+ oxidoreductase | H(+) + L-aspartate 4-semialdehyde + NADPH <-> L-homoserine zwitterion + NADP(+) | intracellular | 1.1.1.3 | LGMK_02515 or MetaCyc_GHM6_502_MONOMER | -
MNXR3051_i: Succinyl-CoA:L-homoserine O-succinyltransferase | CoA + O-succinyl-L-homoserinate(1-) <-> L-homoserine zwitterion + succinyl-CoA(5-) | intracellular | 2.3.1.46 | LGMK_05050 | -
MNXR3046_i: Acetyl-CoA:L-homoserine O-acetyltransferase | CoA + O-acetyl-L-homoserine zwitterion <-> acetyl-CoA(4-) + L-homoserine zwitterion | intracellular | 2.3.1.31 | - | -
MNXR4808_i: acetyl-CoA:L-serine O-acetyltransferase | CoA + O-acetyl-L-serine zwitterion <-> acetyl-CoA(4-) + L-serine | intracellular | 2.3.1.30 | LGMK_08935 or MetaCyc_GHM6_1849_MONOMER | -
MNXR1363_i: L-serine hydro-lyase (adding homocysteine; L-cystathionine-forming) | H2O + L-cystathionine dizwitterion <-> homocysteine zwitterion + L-serine | intracellular | 4.2.1.22 | MetaCyc_GHM6_1851_MONOMER | -
MNXR1361_i: L-cystathionine L-homocysteine-lyase (deaminating; pyruvate-forming) | H2O + L-cystathionine dizwitterion <-> homocysteine zwitterion + NH4(+) + pyruvate | intracellular | 4.4.1.8 | LGMK_05040 or LGMK_08940 or LGMK_08975 or MetaCyc_GHM6_1016_MONOMER or MetaCyc_GHM6_1850_MONOMER or MetaCyc_GHM6_1857_MONOMER | -
MNXR7613_i: 5-Methyltetrahydropteroyltri-L-glutamate:L-homocysteine S-methyltransferase | homocysteine zwitterion + 5-methyltetrahydropteroyltri-L-glutamate(4-) <-> tetrahydropteroyltri-L-glutamate(4-) + L-methionine zwitterion | intracellular | 2.1.1.14 | LGMK_00755 or LGMK_00725 or MetaCyc_GHM6_1011_MONOMER or MetaCyc_GHM6_152_MONOMER | -
MNXR32571_i: R07396 | 4-methylthio-2-oxobutanoate + L-glutamate <-> 2-oxoglutarate + L-methionine zwitterion | intracellular | 2.6.1.2, 2.6.1.42, 2.6.1.5, 2.6.1.57, 2.6.1.6, 2.6.1.73 | LGMK_09350 | -
MNXR31786_i: L-cysteate:2-oxoglutarate aminotransferase | 2-oxoglutarate + L-cysteate(1-) <-> 3-sulfonatopyruvate(2-) + L-glutamate | intracellular | 2.6.1.1 | MetaCyc_GHM6_257_MONOMER | -
MNXR3487_i: ATP:L-methionine S-adenosyltransferase | H2O + ATP + L-methionine zwitterion <-> diphosphate(3-) + S-adenosyl-L-methionine + phosphate | intracellular | 2.5.1.6 | LGMK_04490 or MetaCyc_GHM6_901_MONOMER | -
MNXR2929_i: S-Adenosyl-L-methionine:L-homocysteine S-methyltransferase | H(+) + S-adenosyl-L-homocysteine + L-methionine zwitterion <-> homocysteine zwitterion + S-adenosyl-L-methionine | intracellular | 2.1.1.-, 2.1.1.10 | LGMK_00725 or LGMK_00755 | -
MNXR59724_i: S-Adenosyl-L-methionine:DNA (cytosine-5-)-methyltransferase | H(+) + a DNA 5-methylcytosine + S-adenosyl-L-homocysteine <-> DNA-Cytosines + S-adenosyl-L-methionine | intracellular | 2.1.1.37 | MetaCyc_GHM6_1102_MONOMER or MetaCyc_GHM6_1445_MONOMER | -
MNXR4623_i: S-(5-deoxy-D-ribos-5-yl)-L-homocysteine homocysteine-lyase [(4S)-4,5-dihydroxypentan-2,3-dione-forming] | homocysteine zwitterion + (S)-4,5-dihydroxypentane-2,3-dione <-> S-(5-deoxy-D-ribos-5-yl)-L-homocysteine zwitterion | intracellular | 4.4.1.21 | LGMK_05030 or MetaCyc_GHM6_1014_MONOMER | -
MNXR579_i: S-Adenosyl-L-homocysteine homocysteinylribohydrolase | adenine + S-(5-deoxy-D-ribos-5-yl)-L-homocysteine zwitterion <-> S-adenosyl-L-homocysteine + H2O | intracellular | 3.2.2.9 | LGMK_03145 or MetaCyc_GHM6_631_MONOMER or MetaCyc_GHM6_632_MONOMER | -
MNXR32404_i: O4-succinyl-L-homoserine:hydrogen sulfide S-(3-amino-3-carboxypropyl)transferase | O-succinyl-L-homoserinate(1-) + hydrogen sulfide <-> homocysteine zwitterion + succinate(2-) | intracellular | 2.5.1.-, 2.5.1.48, 4.2.99.9 | LGMK_05045 | -
MNXR14935_i: O-acetyl-L-homoserine acetate-lyase (L-homocysteine forming) | H(+) + thioredoxin + trioxidosulfanidosulfate(1-) + O-acetyl-L-homoserine zwitterion <-> homocysteine zwitterion + thioredoxin disulfide + acetate + HSO(3)(-) | intracellular | 2.5.1.49 | LGMK_05045 or LGMK_05025 | -
MNXR30965_i: O3-acetyl-L-serine:hydrogen-sulfide 2-amino-2-carboxyethyltransferase | acetate + L-cysteine zwitterion <-> O-acetyl-L-serine zwitterion + hydrogen sulfide | intracellular | 2.5.1.47, 2.5.1.49, 2.5.1.65, 4.2.99.8 | LGMK_08945 or MetaCyc_GHM6_1851_MONOMER | -
MNXR1354_i: O3-Acetyl-L-serine acetate-lyase (adding hydrogen sulfide) | H(+) + S-sulfo-L-cysteine + acetate <-> trioxidosulfanidosulfate(1-) + O-acetyl-L-serine zwitterion | intracellular | 2.5.1.47, 2.5.1.48 | MetaCyc_GHM6_1851_MONOMER | -
MNXR32753_i: L-Cysteine hydrogen-sulfide-lyase (deaminating; pyruvate-forming) | H2O + L-cysteine zwitterion <-> H(+) + NH4(+) + pyruvate + hydrogen sulfide | intracellular | 4.1.99.1, 4.4.1.1, 4.4.1.8 | LGMK_05040 or LGMK_08940 or LGMK_08975 | -
MNXR30666_i: O-acetyl-L-homoserine:hydrogen sulfide S-(3-amino-3-carboxypropyl)transferase | O-acetyl-L-homoserine zwitterion + hydrogen sulfide <-> homocysteine zwitterion + acetate | intracellular | 2.5.1.49, 4.2.99.10, 4.2.99.8 | LGMK_05025 or LGMK_05045 or MetaCyc_GHM6_1011_MONOMER or MetaCyc_GHM6_1013_MONOMER | -
MNXR3488_i: O-Acetyl-L-homoserine succinate-lyase (adding cysteine) | H(+) + acetate + L-cystathionine dizwitterion <-> L-cysteine zwitterion + O-acetyl-L-homoserine zwitterion | intracellular | 2.5.1.48, 2.5.1.49, 4.2.99.9 | LGMK_05045 | -
MNXR4843_i: O-Succinyl-L-homoserine succinate-lyase (adding cysteine) | H(+) + succinate(2-) + L-cystathionine dizwitterion <-> L-cysteine zwitterion + O-succinyl-L-homoserinate(1-) | intracellular | 2.5.1.48, 4.2.99.9 | LGMK_05045 or MetaCyc_GHM6_1017_MONOMER | -
MNXR1358_i: L-cystathionine cysteine-lyase (deaminating; 2-oxobutanoate-forming) | H2O + L-cystathionine dizwitterion <-> NH4(+) + 2-oxobutanoate + L-cysteine zwitterion | intracellular | 4.4.1.1 | MetaCyc_GHM6_1851_MONOMER | -
MNXR4845_i: O-Succinyl-L-homoserine succinate-lyase (deaminating; 2-oxobutanoate-forming) | H(+) + H2O + O-succinyl-L-homoserinate(1-) <-> 2 H(+) + NH4(+) + 2-oxobutanoate + succinate(2-) | intracellular | 2.5.1.48, 4.2.99.9 | LGMK_05045 or MetaCyc_GHM6_1017_MONOMER | -
MNXR1351_i: L-Cystine L-Cysteine-lyase (deaminating) | H2O + L-cystine zwitterion <-> NH4(+) + pyruvate + 3-disulfanyl-L-alanine zwitterion | intracellular | 4.4.1.1, 4.4.1.8 | LGMK_05040 or LGMK_08940 or LGMK_08975 | -
MNXR10201_i: L-Methionine:oxygen oxidoreductase (deaminating) | H2O + dioxygen + L-methionine zwitterion <-> NH4(+) + hydrogen peroxide + 4-methylthio-2-oxobutanoate | intracellular | 1.4.3.2 | LGMK_09350 | -
MNXR3495_i: 5-Methyltetrahydrofolate:L-homocysteine S-methyltransferase | L-methionine zwitterion + (6S)-5,6,7,8-tetrahydrofolate <-> homocysteine zwitterion + 5-methyltetrahydrofolate(2-) | intracellular | 2.1.1.13, 2.1.1.14 | LGMK_00725 or LGMK_00755 or MetaCyc_GHM6_1011_MONOMER | -
MNXR949_i: Trimethylaminoacetate:L-homosysteine S-methyltransferase | homocysteine zwitterion + betaine <-> N,N-dimethylglycine zwitterion + L-methionine zwitterion | intracellular | 2.1.1.5 | LGMK_00725 or LGMK_00755 | -
MNXR31849_i: 3-Mercaptolactate:NAD+ oxidoreductase | H(+) + NADH(2-) + 3-mercaptopyruvate <-> NAD(+) + 3-Mercaptolactate | intracellular | 1.1.1.27 | LGMK_06000 | -
MNXR55735_i: Methylthioadenosine methylthioribohydrolase | adenine + 5-S-methyl-5-thio-alpha-D-ribofuranose <-> 5'-S-methyl-5'-thioadenosine + H2O | intracellular | 3.2.2.16, 3.2.2.9 | LGMK_03145 or MetaCyc_GHM6_631_MONOMER or MetaCyc_GHM6_632_MONOMER | -
MNXR3639_i: S-methyl-5'-thioadenosine:phosphate S-methyl-5-thio-alpha-D-ribosyl-transferase | adenine + S-methyl-5-thio-alpha-D-ribose 1-phosphate(2-) <-> 5'-S-methyl-5'-thioadenosine + phosphate | intracellular | 2.4.2.28 | MetaCyc_GHM6_632_MONOMER | -
MNXR3650_i: 5-Methylthio-5-deoxy-D-ribose-1-phosphate ketol-isomerase | S-methyl-5-thio-alpha-D-ribose 1-phosphate(2-) <-> S-methyl-5-thio-D-ribulose 1-phosphate(2-) | intracellular | 5.3.1.23 | - | -